Ralbp1
Organism: Rattus norvegicus (translated from human by orthology)
Modification: phosphorylation
Evidence: text mining, prediction, high-throughput screens or automatic expansion of pathway diagrams; not curated as such by hand; the effect may be indirect

Proteins and sites reported downstream:
1. Dnm1l: Ser617 [REACH; PMID 21822277, 28083595]; Ser635 [REACH; PMID 21822277, 28083595]
2. Mapk12: Tyr185 [Sparser; PMID 27307780]
3. Mapk9: Tyr185 [Sparser; PMID 27307780]